Selenocysteinyl-tRNA(Sec) biosynthesis in Colletotrichum graminicola M1.001

Class: Aminoacyl-tRNA biosynthesis. Proteins placed by automatic annotation (unreviewed entries).

Other members. Genes: GLRG_03327 (E3QBU8), GLRG_07306 (E3QMS4)
